Prephenate biosynthesis in Acidithiobacillus ferridurans

Class: Metabolic intermediate biosynthesis. Proteins placed by automatic annotation (unreviewed entries).

Sub-pathway: prephenate from chorismate
Step 1 of 1: chorismate mutase (EC 5.4.99.5); prephenate dehydratase (EC 4.2.1.51). Genes: AFERRID_21190 (A0A2Z6IJ84)
  chorismate = prephenate [RHEA:13897]
  prephenate + H(+) = 3-phenylpyruvate + CO2 + H2O [RHEA:21648]
